Nicotinate and nicotinamide metabolism - Staphylococcus caprae
KEGG pathway scar00760
Organism: Staphylococcus caprae (Prokaryotes > Bacteria > Bacilli > Staphylococcus)
Derived from the reference map by orthology, which does not show that the pathway is active here.
Class: Metabolism > Metabolism of cofactors and vitamins

Reactions:
* Nicotinate D-ribonucleotide <=> Deamino-NAD+. ATP + Nicotinate D-ribonucleotide <=> Diphosphate + Deamino-NAD+ (R03005, EC 2.7.7.18). Catalysed by nicotinate-nucleotide adenylyltransferase: DWB96_06345.
* Deamino-NAD+ => NAD+. ATP + Deamino-NAD+ + Ammonia <=> AMP + Diphosphate + NAD+ (R00189, EC 6.3.1.5). Catalysed by NAD+ synthase: DWB96_04750.
* Succinate semialdehyde => Succinate. Succinate semialdehyde + NAD+ + H2O <=> Succinate + NADH + H+ (R00713, EC 1.2.1.16). Catalysed by succinate-semialdehyde dehydrogenase / glutarate-semialdehyde dehydrogenase: DWB96_00690.
* Succinate semialdehyde => Succinate. Succinate semialdehyde + NADP+ + H2O <=> Succinate + NADPH + H+ (R00714, EC 1.2.1.16, 1.2.1.79). Catalysed by succinate-semialdehyde dehydrogenase / glutarate-semialdehyde dehydrogenase: DWB96_00690.
* Nicotinate D-ribonucleotide <=> Nicotinate. Nicotinate D-ribonucleotide + Diphosphate + ADP + Orthophosphate <=> Nicotinate + 5-Phospho-alpha-D-ribose 1-diphosphate + ATP + H2O + H+ (R01724, EC 6.3.4.21). Catalysed by nicotinate phosphoribosyltransferase: DWB96_04745.
* Nicotinate D-ribonucleotide => Nicotinate D-ribonucleoside. Nicotinate D-ribonucleotide + H2O <=> Nicotinate D-ribonucleoside + Orthophosphate (R03346, EC 3.1.3.5). Catalysed by 5'-nucleotidase / UDP-sugar diphosphatase: DWB96_11760.
* Nicotinate D-ribonucleoside <=> Nicotinate. Nicotinate D-ribonucleoside + Orthophosphate <=> Nicotinate + alpha-D-Ribose 1-phosphate + H+ (R02295, EC 2.4.2.1). Catalysed by purine-nucleoside phosphorylase: deoD (DWB96_03975).
* Nicotinamide D-ribonucleotide <=> NAD+. ATP + Nicotinamide D-ribonucleotide <=> Diphosphate + NAD+ (R00137, EC 2.7.7.18). Catalysed by nicotinate-nucleotide adenylyltransferase: DWB96_06345.
* NAD+ => NADP+. ATP + NAD+ <=> ADP + NADP+ (R00104, EC 2.7.1.23). Catalysed by NAD+ kinase: DWB96_09610.
* NAD+ => Nicotinamide. NAD+ + Histone N6-acetyl-L-lysine + H2O <=> Nicotinamide + Histone-L-lysine + O-Acetyl-ADP-ribose + H+ (R10633, EC 2.3.1.286). Catalysed by NAD-dependent protein deacetylase/lipoamidase: DWB96_03665.
* NAD+ => Nicotinamide. NAD+ + Protein N6-acetyl-L-lysine + H2O <=> Nicotinamide + Protein lysine + O-Acetyl-ADP-ribose + H+ (R10634, EC 2.3.1.286). Catalysed by NAD-dependent protein deacetylase/lipoamidase: DWB96_03665.
* Nicotinamide D-ribonucleotide => Nicotinamide-beta-riboside. Nicotinamide D-ribonucleotide + H2O <=> Nicotinamide-beta-riboside + Orthophosphate (R02323, EC 3.1.3.5). Catalysed by 5'-nucleotidase / UDP-sugar diphosphatase: DWB96_11760.
* Nicotinamide-beta-riboside <=> Nicotinamide. Nicotinamide-beta-riboside + Orthophosphate <=> Nicotinamide + alpha-D-Ribose 1-phosphate (R02294, EC 2.4.2.1). Catalysed by purine-nucleoside phosphorylase: deoD.
